Organism: Candidatus Glomeribacter gigasporarum BEG34. Proteins placed by automatic annotation (unreviewed entries).

Sub-pathway: FMN from riboflavin (ATP route)
Step 1 of 1: riboflavin kinase (EC 2.7.1.26); FAD synthase (EC 2.7.7.2). Genes: ribF (CAGGBEG34_260029, G2J9Y4)
  riboflavin + ATP = FMN + ADP + H(+) [RHEA:14357]
  FMN + ATP + H(+) = FAD + diphosphate [RHEA:17237]

Pathway: FMN biosynthesis (cofactor biosynthesis) in Candidatus Glomeribacter gigasporarum BEG34.
